A KEGG organism pathway
Organism: Mucilaginibacter rubeus (Prokaryotes > Bacteria > Bacteroidota > Mucilaginibacter)
The steps and any description are KEGG's general ones. This genome's genes are matched to them by orthology.

Reactions:
  Cephalosporin C => Deacetylcephalosporin C. Cephalosporin C + H2O <=> Deacetylcephalosporin C + Acetate (R03062, EC 3.1.1.41). Catalysed by cephalosporin-C deacetylase: DEO27_001415, DEO27_001420.
  Penicillin => 6-Aminopenicillanate. Penicillin + H2O <=> Carboxylate + 6-Aminopenicillanate (R02170, EC 3.5.1.11). Catalysed by penicillin G amidase: DEO27_017740.
  Penicillin => Penicilloic acid. Penicillin + H2O <=> Penicilloic acid (R06363, EC 3.5.2.6). Catalysed by beta-lactamase class A: DEO27_030210.

The pathway described above: Penicillin and cephalosporin biosynthesis - Mucilaginibacter rubeus
KEGG pathway mrub00311
Class: Metabolism > Biosynthesis of other secondary metabolites
